LPS lipid A biosynthesis in Companilactobacillus halodurans

Class: Bacterial outer membrane biogenesis. Proteins placed by automatic annotation (unreviewed entries).

Member: UDP-N-acetylglucosamine diphosphorylase (EC 2.7.7.23); glucosamine-1-phosphate N-acetyltransferase (EC 2.3.1.157). Genes: glmU (FHL05_10150, A0A5P0ZQK1)
  N-acetyl-alpha-D-glucosamine 1-phosphate + UTP + H(+) = UDP-N-acetyl-alpha-D-glucosamine + diphosphate [RHEA:13509]
  alpha-D-glucosamine 1-phosphate + acetyl-CoA = N-acetyl-alpha-D-glucosamine 1-phosphate + CoA + H(+) [RHEA:13725]
